# Biosynthesis of various plant secondary metabolites - Anaerococcus sp. AH8042_DFU013_CI05
KEGG pathway anz00999
Organism: Anaerococcus sp. AH8042_DFU013_CI05 (Prokaryotes > Bacteria > other Bacillota > Anaerococcus)
Derived from the reference map by orthology, which does not show that the pathway is active here.
Only part of this genome's gene assignments is listed here.
Class: Metabolism > Biosynthesis of other secondary metabolites

Reactions
L-Methionine => S-Adenosyl-L-methionine. Orthophosphate + Diphosphate + S-Adenosyl-L-methionine <=> ATP + L-Methionine + H2O (R00177, EC 2.5.1.6). Catalysed by S-adenosylmethionine synthetase: metK (ACKRLN_08765).
